(R)-pantothenate biosynthesis in Lentzea albidocapillata

Class: Cofactor biosynthesis. Proteins placed by automatic annotation (unreviewed entries).

Sub-pathway: (R)-pantoate from 3-methyl-2-oxobutanoate
Step 1 of 2: 3-methyl-2-oxobutanoate hydroxymethyltransferase (EC 2.1.2.11). Genes: panB (SAMN05660733_06525, A0A1W2FJ40)
  (6R)-5,10-methylene-5,6,7,8-tetrahydrofolate + 3-methyl-2-oxobutanoate + H2O = 2-dehydropantoate + (6S)-5,6,7,8-tetrahydrofolate [RHEA:11824]

Sub-pathway: beta-alanine from L-aspartate
Step 1 of 1: aspartate 1-decarboxylase (EC 4.1.1.11). Genes: panD (SAMN05660733_06194, A0A1W2FH99)
  L-aspartate + H(+) = beta-alanine + CO2 [RHEA:19497]

Sub-pathway: (R)-pantothenate from (R)-pantoate and beta-alanine
Step 1 of 1: pantoate--beta-alanine ligase (AMP-forming) (EC 6.3.2.1). Genes: panC (SAMN05660733_06195, A0A1W2FH28)
  (R)-pantoate + beta-alanine + ATP = (R)-pantothenate + AMP + diphosphate + H(+) [RHEA:10912]
